DNA replication in Neolecta irregularis DAH-3

Class: Genetic information processing. Proteins placed by automatic annotation (unreviewed entries).

Member: ribonucleoside-diphosphate reductase (EC 1.17.4.1). Genes: NEOLI_001376 (A0A1U7LHU4)
  a 2'-deoxyribonucleoside 5'-diphosphate + [thioredoxin]-disulfide + H2O = a ribonucleoside 5'-diphosphate + [thioredoxin]-dithiol [RHEA:23252]
